A KEGG organism pathway
Organism: Kosmotoga pacifica (Prokaryotes > Bacteria > Thermotogota > Kosmotoga)
Derived from the reference map by orthology, which does not show that the pathway is active here.

Reactions
  L-Selenocysteine => L-Alanine + Hydrogen selenide. L-Selenocysteine + Reduced acceptor <=> Hydrogen selenide + L-Alanine + Acceptor (R03599, EC 4.4.1.16). Catalysed by cysteine desulfurase / selenocysteine lyase: IX53_03865.
  L-Selenocystathionine => Selenohomocysteine. L-Selenocystathionine + H2O <=> Selenohomocysteine + Ammonia + Pyruvate (R04941, EC 4.4.1.13). Catalysed by cysteine-S-conjugate beta-lyase: IX53_01560.
  L-Selenomethionine => Methaneselenol. L-Selenomethionine + H2O <=> Methaneselenol + Ammonia + 2-Oxobutanoate (R04770, EC 4.4.1.11). Catalysed by methionine-gamma-lyase: IX53_05555.
  L-Selenomethionine => Selenomethionyl-tRNA(Met). ATP + L-Selenomethionine + tRNA(Met) <=> AMP + Diphosphate + Selenomethionyl-tRNA(Met) (R04773, EC 6.1.1.10). Catalysed by methionyl-tRNA synthetase: IX53_00085.
  Selenite => Hydrogen selenide. Hydrogen selenide + 3 NADP+ + 3 H2O <=> Selenite + 3 NADPH + 5 H+ (R03596, EC 1.8.1.9). Catalysed by thioredoxin reductase (NADPH): IX53_01325, IX53_09990.
  Methylselenic acid => Methaneselenol. 2 NADPH + 2 H+ + Methylselenic acid <=> 2 NADP+ + 2 H2O + Methaneselenol (R09372, EC 1.8.1.9). Catalysed by thioredoxin reductase (NADPH): IX53_01325, IX53_09990.

The pathway described above: Selenocompound metabolism - Kosmotoga pacifica
KEGG pathway kpf00450
Class: Metabolism > Metabolism of other amino acids
